Lipoprotein biosynthesis (N-acyl transfer) in Roseateles puraquae

Class: Protein modification. Proteins placed by automatic annotation (unreviewed entries).

Member: apolipoprotein N-acyltransferase (EC 2.3.1.269). Genes: lnt (CDO81_25655, A0A254MYM4), lnt (CDO81_09590, A0A254NB25)
  N-terminal S-1,2-diacyl-sn-glyceryl-L-cysteinyl-[lipoprotein] + a glycerophospholipid = N-acyl-S-1,2-diacyl-sn-glyceryl-L-cysteinyl-[lipoprotein] + a 2-acyl-sn-glycero-3-phospholipid + H(+) [RHEA:48228]
